A KEGG organism pathway
Organism: Plantibacter flavus (Prokaryotes > Bacteria > Actinomycetota > Plantibacter)
Derived from the reference map by orthology, which does not show that the pathway is active here.
Only part of this genome's gene assignments is listed here.

## Reactions
3-[(3aS,4S,5R,7aS)-5-Hydroxy-7a-methyl-1-oxooctahydro-1H-inden-4-yl]-3-oxopropanoyl-CoA => Acetyl-CoA + (3aS,4S,5R,7aS)-5-Hydroxy-7a-methyl-1-oxooctahydro-1H-indene-4-carboxyl-CoA. 3-[(3aS,4S,5R,7aS)-5-Hydroxy-7a-methyl-1-oxooctahydro-1H-inden-4-yl]-3-oxopropanoyl-CoA + CoA <=> (3aS,4S,5R,7aS)-5-Hydroxy-7a-methyl-1-oxooctahydro-1H-indene-4-carboxyl-CoA + Acetyl-CoA (R13479, EC 2.3.1.16). Catalysed by acetyl-CoA acyltransferase: BWO91_18415.
9-Carboxy-6-methyl-3,7-dioxononanoyl-CoA => Acetyl-CoA + 7-Carboxy-4-methyl-5-oxoheptanoyl-CoA. 9-Carboxy-6-methyl-3,7-dioxononanoyl-CoA + CoA <=> 7-Carboxy-4-methyl-5-oxoheptanoyl-CoA + Acetyl-CoA (R13483, EC 2.3.1.16). Catalysed by acetyl-CoA acyltransferase: BWO91_18415.
3,24-Dioxocholest-4-en-26-oyl-CoA => Propanoyl-CoA + 3-Oxochol-4-en-24-oyl-CoA. 3,24-Dioxocholest-4-en-26-oyl-CoA + CoA <=> 3-Oxochol-4-en-24-oyl-CoA + Propanoyl-CoA (R13467, EC 2.3.1.16). Catalysed by acetyl-CoA acyltransferase: BWO91_18415.
3,22-Dioxochol-4-en-24-oyl-CoA => Acetyl-CoA + 3-Oxopregnene-20-carboxyl-CoA. 3,22-Dioxochol-4-en-24-oyl-CoA + CoA <=> 3-Oxopregnene-20-carboxyl-CoA + Acetyl-CoA (R13471, EC 2.3.1.16). Catalysed by acetyl-CoA acyltransferase: BWO91_18415.

The pathway described above: Steroid degradation - Plantibacter flavus
KEGG pathway pflu00984
Class: Metabolism > Xenobiotics biodegradation and metabolism
